A KEGG organism pathway
Organism: Ceratitis capitata (Mediterranean fruit fly) (Eukaryotes > Animals > Insects > Diptera)
Projected from a reference pathway through KEGG orthologs, so not all of it need apply to this organism.
Only part of this genome's gene assignments is listed here.

Reactions
- Riboflavin => FMN. ATP + Riboflavin <=> ADP + FMN (R00549, EC 2.7.1.26). Catalysed by riboflavin kinase: 101455573, 111591563.
- FMN => FAD. ATP + FMN <=> Diphosphate + FAD (R00161, EC 2.7.7.2). Catalysed by FAD synthetase: Flad1 (101453529).
- FMN => Riboflavin. FMN + H2O <=> Riboflavin + Orthophosphate (R00548, EC 3.1.3.2). Catalysed by low molecular weight phosphotyrosine protein phosphatase: Argp (101460167), 105664465; lysosomal acid phosphatase: Acph-1 (101457213), 101461530.
- Riboflavin => Reduced riboflavin. Reduced riboflavin + NADP+ <=> Riboflavin + NADPH + H+ (R05707, EC 1.5.1.30). Catalysed by biliverdin reductase / flavin reductase: 101455152.
- FAD => FADH2. FAD + NADPH + H+ <=> FADH2 + NADP+ (R09520, EC 1.5.1.30). Catalysed by biliverdin reductase / flavin reductase: 101455152.

The pathway described above: Riboflavin metabolism - Ceratitis capitata (Mediterranean fruit fly)
KEGG pathway ccat00740
Class: Metabolism > Metabolism of cofactors and vitamins
